# Protein biosynthesis > organelle machinery > peptide deformylation

Organism: Quercus lobata
Source: MapMan bin assignment (PLAZA 5.0)

Protein biosynthesis > organelle machinery > peptide deformylation > formylmethionine deformylase (PDF) (2):
PDF1A, PDF1B

Identifier: 17.7.6
Parent bin: Protein biosynthesis > organelle machinery
Child terms with annotated genes: Protein biosynthesis > organelle machinery > peptide deformylation > formylmethionine deformylase (PDF) (2)
